Organism: Mus musculus (translated from human by orthology)
Evidence: text mining, prediction, high-throughput screens or automatic expansion of pathway diagrams; not curated as such by hand

Text-mined or predicted regulation:
1. Hnf4a (Hepatocyte nuclear factor 4-alpha) induces transcription of [this gene product] [ENCODE-proximal, ExTRI, PAZAR, DoRothEA confidence D; PMID 19252740, 9461615, 9651383]
2. Nr1h3 (Oxysterols receptor LXR-alpha) induces transcription of [this gene product] [ExTRI; PMID 12454263, 15949682]
3. Nr1h4 (Bile acid receptor) induces transcription of [this gene product] [ExTRI; PMID 11579204, 12454263]
4. Pitx2 (Pituitary homeobox 2) induces transcription of [this gene product] [ExTRI; PMID 9651383]
5. Rxra (Retinoic acid receptor RXR-alpha) induces transcription of [this gene product] [GEREDB; PMID 9651383]
6. Thrb (Thyroid hormone receptor beta) induces transcription of [this gene product] [GEREDB; PMID 9651383]
7. Transcription factors without a cited paper, each regulates transcription of [this gene product]: Brf2 [ReMap, DoRothEA confidence D]; Cebpa [HOCOMOCO, PAZAR, DoRothEA confidence C]; E2f6, Ep300, Fos, Gtf2b, Hey1, Irf1, Max, Nfya, Nfyb, Tal1, Usf1, Usf2 [ENCODE-distal]; Egr1 [ENCODE-distal, PAZAR, DoRothEA confidence D]
8. Transcription factors without a cited paper, each represses transcription of [this gene product]: Nr2f6 [TFactS, TRRD, DoRothEA confidence D]

Target: Apoc2
Identifier: Q05020
Protein name: Apolipoprotein C-II